UDP-alpha-D-glucuronate biosynthesis in Streptomyces coelicolor A3(2)

Class: Nucleotide-sugar biosynthesis. Proteins placed by automatic annotation (unreviewed entries).

Sub-pathway: UDP-alpha-D-glucuronate from UDP-alpha-D-glucose
Step 1 of 1: UDP-glucose 6-dehydrogenase (EC 1.1.1.22). Genes: SCO3052 (Q93J51)
  UDP-alpha-D-glucose + 2 NAD(+) + H2O = UDP-alpha-D-glucuronate + 2 NADH + 3 H(+) [RHEA:23596]
